Membrane Lipid Metabolism in Streptomyces thermoautotrophicus UBT1
Subsystem of EMBL GEMs Streptomyces thermoautotrophicus UBT1, a genome-scale metabolic model of Streptomyces thermoautotrophicus UBT1. It holds 51 reactions and 35 genes.
The model file names no subsystems; reactions are grouped by the subsystem or pathway that their identifiers have in BiGG, VMH, KEGG or MetaCyc, so a group may be only a fragment of its pathway.

- Butanoyl-CoA + FAD <=> Crotonoyl-CoA + FADH2 in the cytosol. Acyl-CoA dehydrogenase (butanoyl-CoA) (EC 1.3.99.3), encoded by WP_066883209.1 or WP_066884509.1 or WP_066890402.1 or WP_066892014.1 or WP_066892220.1 or WP_067068829.1 or WP_067069365.1.
- (S)-3-Hydroxybutanoyl-CoA <=> Crotonoyl-CoA + H2O in the cytosol. 3-hydroxyacyl-CoA dehydratase (3-hydroxybutanoyl-CoA) (EC 4.2.1.55), encoded by WP_066885177.1 or WP_066886852.1 or WP_067068505.1 or WP_067070895.1.
- FAD + Hexanoyl-CoA (n-C6:0CoA) <=> FADH2 + Trans-Hex-2-enoyl-CoA in the cytosol. Acyl-CoA dehydrogenase (hexanoyl-CoA) (EC 1.3.99.3), encoded by WP_066883209.1 or WP_066884509.1 or WP_066890402.1 or WP_066892014.1 or WP_066892220.1 or WP_067068829.1 or WP_067069365.1.
- (S)-3-Hydroxyhexanoyl-CoA <=> H2O + Trans-Hex-2-enoyl-CoA in the cytosol. 3-hydroxyacyl-CoA dehydratase (3-hydroxyhexanoyl-CoA) (EC 4.2.1.74), encoded by WP_066885177.1 or WP_066886852.1 or WP_066889411.1 or WP_067068505.1 or WP_067070895.1.
- FAD + Octanoyl-CoA (n-C8:0CoA) <=> FADH2 + Trans-Oct-2-enoyl-CoA in the cytosol. Acyl-CoA dehydrogenase (octanoyl-CoA) (EC 1.3.99.3), encoded by WP_066883209.1 or WP_066884509.1 or WP_066890402.1 or WP_066892014.1 or WP_066892220.1 or WP_067069365.1.
- (S)-3-Hydroxyoctanoyl-CoA <=> H2O + Trans-Oct-2-enoyl-CoA in the cytosol. 3-hydroxyacyl-CoA dehydratase (3-hydroxyoctanoyl-CoA) (EC 4.2.1.74), encoded by WP_066885177.1 or WP_066886852.1 or WP_066889411.1 or WP_067068505.1 or WP_067070895.1.
- Dodecanoyl-CoA (n-C12:0CoA) + FAD => Trans-Dodec-2-enoyl-CoA + FADH2 in the cytosol. Acyl-CoA dehydrogenase (dodecanoyl-CoA) (EC 1.3.99.3), encoded by WP_066883209.1 or WP_066884509.1 or WP_066890402.1 or WP_066892014.1 or WP_066892220.1 or WP_067069365.1.
- (S)-3-Hydroxydodecanoyl-CoA <=> Trans-Dodec-2-enoyl-CoA + H2O in the cytosol. 3-hydroxyacyl-CoA dehydratase (3-hydroxydodecanoyl-CoA) (EC 4.2.1.74), encoded by WP_066885177.1 or WP_066886852.1 or WP_067068505.1 or WP_067070895.1.
- FAD + Tetradecanoyl-CoA (n-C14:0CoA) <=> FADH2 + Trans-Tetradec-2-enoyl-CoA in the cytosol. Acyl-CoA dehydrogenase (tetradecanoyl-CoA) (EC 1.3.99.3), encoded by WP_066883209.1 or WP_066884509.1 or WP_066890402.1 or WP_066892014.1 or WP_066892220.1 or WP_067069365.1.
- Tetradecenoyl-CoA (n-C14:1CoA) <=> Trans-Tetradec-2-enoyl-CoA in the cytosol. 3-cis-2-trans-enoyl-CoA isomerase (EC 5.3.3.8), encoded by WP_066885177.1 or WP_066886852.1 or WP_067068505.1 or WP_067070895.1.
- (S)-3-Hydroxytetradecanoyl-CoA <=> H2O + Trans-Tetradec-2-enoyl-CoA in the cytosol. 3-hydroxyacyl-CoA dehydratase (3-hydroxytetradecanoyl-CoA) (EC 4.2.1.74), encoded by WP_066885177.1 or WP_066886852.1 or WP_066889411.1 or WP_067068505.1 or WP_067070895.1.
- FAD + Stearoyl-CoA (n-C18:0CoA) <=> FADH2 + Trans-Octadec-2-enoyl-CoA in the cytosol. Acyl-CoA dehydrogenase (octadecanoyl-CoA), encoded by WP_066883209.1 or WP_066884509.1 or WP_066890402.1 or WP_066892014.1 or WP_066892220.1 or WP_067069365.1.
- Octadecenoyl-CoA (n-C18:1CoA) <=> Trans-Octadec-2-enoyl-CoA in the cytosol. 3-cis-2-trans-enoyl-CoA isomerase (EC 5.3.3.8), encoded by WP_066885177.1 or WP_066886852.1 or WP_067068505.1 or WP_067070895.1.
- (S)-3-Hydroxyoctadecanoyl-CoA <=> H2O + Trans-Octadec-2-enoyl-CoA in the cytosol. 3-hydroxyacyl-CoA dehydratase (3-hydroxyoctadecanoyl-CoA) (EC 4.2.1.134), encoded by WP_066885177.1 or WP_066886852.1 or WP_067068505.1 or WP_067070895.1.
- Hexadecenoyl-CoA (n-C16:1CoA) <=> Trans-Hexadec-2-enoyl-CoA in the cytosol. 3-cis-2-trans-enoyl-CoA isomerase (EC 5.3.3.8), encoded by WP_066885177.1 or WP_066886852.1 or WP_067068505.1 or WP_067070895.1.
- FAD + Palmitoyl-CoA (n-C16:0CoA) <=> FADH2 + Trans-Hexadec-2-enoyl-CoA in the cytosol. Acyl-CoA dehydrogenase (hexadecanoyl-CoA) (EC 1.3.99.3), encoded by WP_066883209.1 or WP_066884509.1 or WP_066890402.1 or WP_066892014.1 or WP_066892220.1 or WP_067069365.1.
- (S)-3-Hydroxyhexadecanoyl-CoA <=> H2O + Trans-Hexadec-2-enoyl-CoA in the cytosol. 3-hydroxyacyl-CoA dehydratase (3-hydroxyhexadecanoyl-CoA) (EC 4.2.1.74), encoded by WP_066885177.1 or WP_066886852.1 or WP_066889411.1 or WP_067068505.1 or WP_067070895.1.
- 2 Acetyl-CoA <=> Acetoacetyl-CoA + CoA in the cytosol. Acetyl-CoA C-acetyltransferase (EC 2.3.1.9), encoded by WP_066884217.1 or WP_066884293.1 or WP_066885128.1 or WP_066887162.1 or WP_066888513.1 or WP_067067875.1 or WP_067071549.1.
- Acetoacetyl-CoA + H+ + NADH <=> (S)-3-Hydroxybutanoyl-CoA + NAD+ in the cytosol. 3-hydroxyacyl-CoA dehydrogenase (acetoacetyl-CoA) (EC 1.1.1.35), encoded by WP_066885089.1 or WP_066885109.1 or WP_067070895.1.
- (S)-3-Hydroxybutanoyl-CoA + NAD+ => Acetoacetyl-CoA + H+ + NADH in the cytosol. 3-hydroxyacyl-CoA dehydrogenase (acetoacetyl-CoA) (EC 1.1.1.35), encoded by WP_066889781.1 or WP_067070895.1.
- Acetoacetyl-CoA + CoA => 2 Acetyl-CoA in the cytosol. 3-ketoacyl-CoA thiolase (EC 2.3.1.9), encoded by WP_067067875.1 or WP_067071549.1.
- Acetyl-CoA + Butanoyl-CoA <=> 3-Oxohexanoyl-CoA + CoA in the cytosol. Acetyl-CoA C-acyltransferase (butanoyl-CoA) (r) (EC 2.3.1.9), encoded by WP_066884217.1 or WP_066888513.1 or WP_067067875.1 or WP_067071549.1.
- 3-Oxohexanoyl-CoA + H+ + NADH <=> (S)-3-Hydroxyhexanoyl-CoA + NAD+ in the cytosol. 3-hydroxyacyl-CoA dehydrogenase (3-oxohexanoyl-CoA) (EC 1.1.1.35), encoded by WP_066885089.1 or WP_066885109.1 or WP_067070895.1.
- (S)-3-Hydroxyhexanoyl-CoA + NAD+ => 3-Oxohexanoyl-CoA + H+ + NADH in the cytosol. 3-hydroxyacyl-CoA dehydrogenase (3-oxohexanoyl-CoA) (EC 1.1.1.35), encoded by WP_066889781.1 or WP_067070895.1.
- Acetyl-CoA + Hexanoyl-CoA (n-C6:0CoA) <=> 3-Oxooctanoyl-CoA + CoA in the cytosol. Acetyl-CoA C-acyltransferase (hexanoyl-CoA) (r) (EC 2.3.1.9), encoded by WP_066884217.1 or WP_066888513.1 or WP_067067875.1 or WP_067071549.1.
- 3-Oxooctanoyl-CoA + H+ + NADH <=> (S)-3-Hydroxyoctanoyl-CoA + NAD+ in the cytosol. 3-hydroxyacyl-CoA dehydrogenase (3-oxooctanoyl-CoA) (EC 1.1.1.35), encoded by WP_066885089.1 or WP_066885109.1 or WP_067070895.1.
- (S)-3-Hydroxyoctanoyl-CoA + NAD+ => 3-Oxooctanoyl-CoA + H+ + NADH in the cytosol. 3-hydroxyacyl-CoA dehydrogenase (3-oxooctanoyl-CoA) (EC 1.1.1.35), encoded by WP_066889781.1 or WP_067070895.1.
- Acetyl-CoA + Octanoyl-CoA (n-C8:0CoA) <=> 3-Oxodecanoyl-CoA + CoA in the cytosol. Acetyl-CoA C-acyltransferase (octanoyl-CoA) (r) (EC 2.3.1.9), encoded by WP_066884217.1 or WP_066888513.1 or WP_067067875.1 or WP_067071549.1.
- 3-Oxodecanoyl-CoA + H+ + NADH <=> (S)-3-Hydroxydecanoyl-CoA + NAD+ in the cytosol. 3-hydroxyacyl-CoA dehydrogenase (3-oxodecanoyl-CoA) (EC 1.1.1.35), encoded by WP_066885089.1 or WP_066885109.1 or WP_067070895.1.
- (S)-3-Hydroxydecanoyl-CoA <=> Trans-Dec-2-enoyl-CoA + H2O in the cytosol. 3-hydroxyacyl-CoA dehydratase (3-hydroxydecanoyl-CoA) (EC 4.2.1.74), encoded by WP_066885177.1 or WP_066886852.1 or WP_066889411.1 or WP_067068505.1 or WP_067070895.1.
- Decanoyl-CoA (n-C10:0CoA) + FAD <=> Trans-Dec-2-enoyl-CoA + FADH2 in the cytosol. Acyl-CoA dehydrogenase (decanoyl-CoA) (EC 1.3.99.3), encoded by WP_066883209.1 or WP_066884509.1 or WP_066890402.1 or WP_066892014.1 or WP_066892220.1 or WP_067069365.1.
- (S)-3-Hydroxydecanoyl-CoA + NAD+ => 3-Oxodecanoyl-CoA + H+ + NADH in the cytosol. 3-hydroxyacyl-CoA dehydrogenase (3-oxodecanoyl-CoA) (EC 1.1.1.35), encoded by WP_066889781.1 or WP_067070895.1.
- Acetyl-CoA + Dodecanoyl-CoA (n-C12:0CoA) <=> 3-Oxotetradecanoyl-CoA + CoA in the cytosol. Acetyl-CoA C-acyltransferase (dodecanoyl-CoA) (r) (EC 2.3.1.9), encoded by WP_066884217.1 or WP_066888513.1 or WP_067067875.1 or WP_067071549.1.
- 3-Oxotetradecanoyl-CoA + H+ + NADH <=> (S)-3-Hydroxytetradecanoyl-CoA + NAD+ in the cytosol. 3-hydroxyacyl-CoA dehydrogenase (3-oxotetradecanoyl-CoA) (EC 1.1.1.35), encoded by WP_066885089.1 or WP_066885109.1 or WP_067070895.1.
- (S)-3-Hydroxytetradecanoyl-CoA + NAD+ => 3-Oxotetradecanoyl-CoA + H+ + NADH in the cytosol. 3-hydroxyacyl-CoA dehydrogenase (3-oxotetradecanoyl-CoA) (EC 1.1.1.35), encoded by WP_066889781.1 or WP_067070895.1.
- Acetyl-CoA + Tetradecanoyl-CoA (n-C14:0CoA) <=> 3-Oxohexadecanoyl-CoA + CoA in the cytosol. Acetyl-CoA C-acyltransferase (tetradecanoyl-CoA) (r) (EC 2.3.1.9), encoded by WP_066884217.1 or WP_066888513.1 or WP_067067875.1 or WP_067071549.1.
- 3-Oxohexadecanoyl-CoA + H+ + NADH <=> (S)-3-Hydroxyhexadecanoyl-CoA + NAD+ in the cytosol. 3-hydroxyacyl-CoA dehydrogenase (3-oxohexadecanoyl-CoA) (EC 1.1.1.35), encoded by WP_066885089.1 or WP_066885109.1 or WP_067070895.1.
- (S)-3-Hydroxyhexadecanoyl-CoA + NAD+ => 3-Oxohexadecanoyl-CoA + H+ + NADH in the cytosol. 3-hydroxyacyl-CoA dehydrogenase (3-oxohexadecanoyl-CoA) (EC 1.1.1.35), encoded by WP_066889781.1 or WP_067070895.1.
- 3-Oxooctadecanoyl-CoA + CoA <=> Acetyl-CoA + Palmitoyl-CoA (n-C16:0CoA) in the cytosol. Acetyl-CoA acyltransferase (hexadecanoyl-CoA), (r), encoded by WP_066888513.1 or WP_067067875.1 or WP_067071549.1.
- Acetyl-CoA + ATP + Bicarbonate => ADP + H+ + Malonyl-CoA + Phosphate in the cytosol. Acetyl-CoA carboxylase (EC 6.4.1.2), encoded by (WP_066884732.1 and WP_079101825.1) or (WP_066889419.1 and WP_067069015.1).
- Acyl carrier protein + Malonyl-CoA <=> CoA + Malonyl-[acyl-carrier protein] in the cytosol. Malonyl-CoA-ACP transacylase (EC 2.3.1.86), encoded by WP_066888597.1.
- Acetyl-ACP + H+ + Malonyl-[acyl-carrier protein] => Acyl carrier protein + Acetoacetyl-ACP + CO2 in the cytosol. Beta-ketoacyl-ACP synthase (EC 2.3.1.86), encoded by WP_066890293.1 or WP_067068863.1 or WP_067069068.1 or WP_067071052.1 or (WP_066887779.1 and WP_067071052.1).
- Acyl carrier protein + Acetyl-CoA <=> Acetyl-ACP + CoA in the cytosol. Acetyl-CoA ACP transacylase (EC 2.3.1.86), encoded by WP_066887779.1 or WP_066890293.1 or WP_067071052.1.
- Acetyl-CoA + H+ + Malonyl-[acyl-carrier protein] => Acetoacetyl-ACP + CO2 + CoA in the cytosol. Beta-ketoacyl-ACP synthase (2) (EC 2.3.1.180), encoded by WP_066890293.1 or (WP_066887779.1 and WP_067071052.1).
- Dodecanoyl-ACP (n-C12:0ACP) + 2 H+ + Malonyl-[acyl-carrier protein] + NADPH => (R)-3-Hydroxytetradecanoyl-[acyl-carrier protein] + Acyl carrier protein + CO2 + NADP+ in the cytosol. 3-hydroxy-myristoyl-ACP synthesis, encoded by (WP_066892630.1 and WP_067068863.1) or (WP_066887175.1 and WP_066887779.1 and WP_067071052.1) or (WP_066887779.1 and WP_066892243.1 and WP_067071052.1) or (WP_066887779.1 and WP_066892630.1 and WP_067071052.1).
- H+ + Malonyl-[acyl-carrier protein] => Acetyl-ACP + CO2 in the cytosol. Malonyl-ACP decarboxylase (EC 4.1.1.87), encoded by WP_066890293.1 or WP_067071052.1.
- 3-Oxododecanoyl-CoA + CoA => Acetyl-CoA + Decanoyl-CoA (n-C10:0CoA) in the cytosol. Acetyl-CoA C-acyltransferase (decanoyl-CoA) (r) (EC 2.3.1.9), encoded by WP_066884217.1 or WP_066888513.1 or WP_067067875.1 or WP_067071549.1.
- 3-Oxododecanoyl-CoA + H+ + NADH <=> (S)-3-Hydroxydodecanoyl-CoA + NAD+ in the cytosol. 3-hydroxyacyl-CoA dehydrogenase (3-oxododecanoyl-CoA) (EC 1.1.1.35), encoded by WP_066885089.1 or WP_066885109.1 or WP_067070895.1.
- (S)-3-Hydroxydodecanoyl-CoA + NAD+ => 3-Oxododecanoyl-CoA + H+ + NADH in the cytosol. 3-hydroxyacyl-CoA dehydrogenase (3-oxododecanoyl-CoA) (EC 1.1.1.35), encoded by WP_066889781.1 or WP_067070895.1.
- 3-Oxooctadecanoyl-CoA + H+ + NADH <=> (S)-3-Hydroxyoctadecanoyl-CoA + NAD+ in the cytosol. 3-hydroxyacyl-CoA dehydrogenase (3-oxooctadecanoyl-CoA), peroxisomal (EC 1.1.1.35), encoded by WP_066885089.1 or WP_066885109.1 or WP_067070895.1.
- (S)-3-Hydroxyoctadecanoyl-CoA + NAD+ => 3-Oxooctadecanoyl-CoA + H+ + NADH in the cytosol. 3-hydroxyacyl-CoA dehydrogenase (3-oxooctadecanoyl-CoA) (EC 1.1.1.35), encoded by WP_067070895.1.

Genes: WP_066884217.1, WP_066884293.1, WP_066885128.1, WP_066887162.1, WP_066888513.1, WP_067067875.1, WP_067071549.1, WP_066884732.1, WP_079101825.1, WP_066889419.1, WP_067069015.1, WP_066883209.1, WP_066884509.1, WP_066890402.1, WP_066892014.1, WP_066892220.1, WP_067068829.1, WP_067069365.1, WP_066887779.1, WP_066890293.1, WP_067071052.1, WP_066885177.1, WP_066886852.1, WP_067068505.1, WP_067070895.1, WP_066889411.1, WP_066885089.1, WP_066885109.1, WP_066889781.1, WP_067068863.1, WP_067069068.1, WP_066892630.1, WP_066887175.1, WP_066892243.1, WP_066888597.1